MapMan bin: Coenzyme metabolism > iron-sulfur cluster assembly machineries > plastidial SUF system > assembly phase > SUF-B component
Species: Chondrus crispus
Database: MapMan bin assignment (Mercator4 X4, Ensembl Plants 39)
Identifier: 7.11.1.1.2
Parent bin: Coenzyme metabolism > iron-sulfur cluster assembly machineries > plastidial SUF system > assembly phase

Genes assigned to this bin (1):
- sufB (cysteine desulfurase activator complex subunit SufB)
